Glycerophospholipid metabolism in Bacillus xerothermodurans ATCC 27380
Subsystem of EMBL GEMs Bacillus xerothermodurans ATCC 27380, a genome-scale metabolic model of Bacillus xerothermodurans ATCC 27380. It holds 124 reactions and 15 genes.
The model file names no subsystems; reactions are grouped by the subsystem or pathway that their identifiers have in BiGG, VMH, KEGG or MetaCyc, so a group may be only a fragment of its pathway.

1. Acyl-(acyl carrier protein):phosphate acyltransferase (C12:0)
   Dodecanoyl-ACP (n-C12:0ACP) + H+ + Phosphate -> Acyl carrier protein + Dodecanoly-phosphate (n-C12:0)  (cytosol)
   Genes: WP_089198263.1

2. Acyl-phosphate:glycerol-3-phosphate acyltransferase (C12:0)
   Dodecanoly-phosphate (n-C12:0) + Glycerol 3-phosphate -> 1-dodecanoyl-sn-glycerol 3-phosphate + H+ + Phosphate  (cytosol)
   Genes: WP_089199353.1

3. 1-tetradecanoyl-sn-glycerol 3-phosphate O-acyltransferase (n-C12:0), EC 2.3.1.51
   1-dodecanoyl-sn-glycerol 3-phosphate + Dodecanoyl-ACP (n-C12:0ACP) -> Acyl carrier protein + 1,2-didodecanoyl-sn-glycerol 3-phosphate  (cytosol)

4. CDP-diacylglycerol synthetase (n-C12:0), EC 2.7.7.41
   CTP + H+ + 1,2-didodecanoyl-sn-glycerol 3-phosphate -> CDP-1,2-didodecanoylglycerol + Diphosphate  (cytosol)
   Genes: WP_089198179.1

5. Phosphatidylglycerol synthase (n-C12:0), EC 2.7.8.5
   CDP-1,2-didodecanoylglycerol + Glycerol 3-phosphate -> CMP + H+ + Phosphatidylglycerophosphate (didodecanoyl, n-C12:0)  (cytosol)
   Genes: WP_089198154.1 or WP_089201472.1

6. Phosphatidylserine syntase (n-C12:0), EC 2.7.8.8
   CDP-1,2-didodecanoylglycerol + L-Serine -> CMP + H+ + Phosphatidylserine (didodecanoyl, n-C12:0)  (cytosol)
   Genes: WP_089201777.1

7. Phosphatidylserine decarboxylase (n-C12:0), EC 4.1.1.65
   H+ + Phosphatidylserine (didodecanoyl, n-C12:0) -> CO2 + Phosphatidylethanolamine (didodecanoyl, n-C12:0)  (cytosol)
   Genes: WP_089199564.1

8. Phosphatidate phosphatase (n-C12:0)
   H2O + 1,2-didodecanoyl-sn-glycerol 3-phosphate -> 1,2-Diacyl-sn-glycerol (didodecanoyl, n-C12:0) + Phosphate  (cytosol)

9. Diacylglycerol kinase (n-C12:0)
   1,2-Diacyl-sn-glycerol (didodecanoyl, n-C12:0) + ATP -> ADP + H+ + 1,2-didodecanoyl-sn-glycerol 3-phosphate  (cytosol)
   Genes: WP_089198464.1

10. Acyl-(acyl carrier protein):phosphate acyltransferase (C14:0)
   H+ + Myristoyl-ACP (n-C14:0ACP) + Phosphate -> Acyl carrier protein + Tetradecanoyl-phosphate (n-C14:0)  (cytosol)
   Genes: WP_089198263.1

11. Acyl-phosphate:glycerol-3-phosphate acyltransferase (C14:0)
   Glycerol 3-phosphate + Tetradecanoyl-phosphate (n-C14:0) -> 1-tetradecanoyl-sn-glycerol 3-phosphate + H+ + Phosphate  (cytosol)
   Genes: WP_089199353.1

12. 1-tetradecanoyl-sn-glycerol 3-phosphate O-acyltransferase (n-C14:0), EC 2.3.1.51
   1-tetradecanoyl-sn-glycerol 3-phosphate + Myristoyl-ACP (n-C14:0ACP) -> Acyl carrier protein + 1,2-ditetradecanoyl-sn-glycerol 3-phosphate  (cytosol)

13. CDP-diacylglycerol synthetase (n-C14:0), EC 2.7.7.41
   CTP + H+ + 1,2-ditetradecanoyl-sn-glycerol 3-phosphate -> CDP-1,2-ditetradecanoylglycerol + Diphosphate  (cytosol)
   Genes: WP_089198179.1

14. Phosphatidylglycerol synthase (n-C14:0)
   CDP-1,2-ditetradecanoylglycerol + Glycerol 3-phosphate -> CMP + H+ + Phosphatidylglycerophosphate (ditetradecanoyl, n-C14:0)  (cytosol)
   Genes: WP_089198154.1 or WP_089201472.1

15. Phosphatidylserine syntase (n-C14:0)
   CDP-1,2-ditetradecanoylglycerol + L-Serine -> CMP + H+ + Phosphatidylserine (ditetradecanoyl, n-C14:0)  (cytosol)
   Genes: WP_089201777.1

16. Phosphatidylserine decarboxylase (n-C14:0)
   H+ + Phosphatidylserine (ditetradecanoyl, n-C14:0) -> CO2 + Phosphatidylethanolamine (ditetradecanoyl, n-C14:0)  (cytosol)
   Genes: WP_089199564.1

17. Acyl-(acyl carrier protein):phosphate acyltransferase (C14:1)
   H+ + Phosphate + Cis-tetradec-7-enoyl-[acyl-carrier protein] (n-C14:1) -> Acyl carrier protein + Tetradecanoyl-phosphate (n-C14:1)  (cytosol)
   Genes: WP_089198263.1

18. Acyl-phosphate:glycerol-3-phosphate acyltransferase (C14:1)
   Glycerol 3-phosphate + Tetradecanoyl-phosphate (n-C14:1) -> 1-tetradec-7-enoyl-sn-glycerol 3-phosphate + H+ + Phosphate  (cytosol)
   Genes: WP_089199353.1

19. 1-tetradec-7-enoyl-sn-glycerol 3-phosphate O-acyltransferase (n-C14:1), EC 2.3.1.51
   1-tetradec-7-enoyl-sn-glycerol 3-phosphate + Cis-tetradec-7-enoyl-[acyl-carrier protein] (n-C14:1) -> Acyl carrier protein + 1,2-ditetradec-7-enoyl-sn-glycerol 3-phosphate  (cytosol)

20. CDP-diacylglycerol synthetase (n-C14:1), EC 2.7.7.41
   CTP + H+ + 1,2-ditetradec-7-enoyl-sn-glycerol 3-phosphate -> CDP-1,2-ditetradec-7-enoylglycerol + Diphosphate  (cytosol)

21. Phosphatidylglycerol synthase (n-C14:1)
   CDP-1,2-ditetradec-7-enoylglycerol + Glycerol 3-phosphate -> CMP + H+ + Phosphatidylglycerophosphate (ditetradec-7-enoyl, n-C14:1)  (cytosol)
   Genes: WP_089201472.1

22. Phosphatidylserine syntase (n-C14:1)
   CDP-1,2-ditetradec-7-enoylglycerol + L-Serine -> CMP + H+ + Phosphatidylserine (ditetradec-7-enoyl, n-C14:1)  (cytosol)
   Genes: WP_089201777.1

23. Phosphatidylserine decarboxylase (n-C14:1)
   H+ + Phosphatidylserine (ditetradec-7-enoyl, n-C14:1) -> CO2 + Phosphatidylethanolamine (ditetradec-7-enoyl, n-C14:1)  (cytosol)
   Genes: WP_089199564.1

24. Acyl-(acyl carrier protein):phosphate acyltransferase (C16:0)
   H+ + Palmitoyl-ACP (n-C16:0ACP) + Phosphate -> Acyl carrier protein + Hexadecanoyl-phosphate (n-C16:0)  (cytosol)
   Genes: WP_089198263.1

25. Acyl-phosphate:glycerol-3-phosphate acyltransferase (C16:0)
   Glycerol 3-phosphate + Hexadecanoyl-phosphate (n-C16:0) -> 1-hexadecanoyl-sn-glycerol 3-phosphate + H+ + Phosphate  (cytosol)
   Genes: WP_089199353.1

26. 1-hexadecanoyl-sn-glycerol 3-phosphate O-acyltransferase (n-C16:0), EC 2.3.1.51
   1-hexadecanoyl-sn-glycerol 3-phosphate + Palmitoyl-ACP (n-C16:0ACP) -> Acyl carrier protein + 1,2-dihexadecanoyl-sn-glycerol 3-phosphate  (cytosol)
   Genes: WP_089199110.1

27. CDP-diacylglycerol synthetase (n-C16:0), EC 2.7.7.41
   CTP + H+ + 1,2-dihexadecanoyl-sn-glycerol 3-phosphate -> CDP-1,2-dihexadecanoylglycerol + Diphosphate  (cytosol)
   Genes: WP_089198179.1

28. Phosphatidylglycerol synthase (n-C16:0), EC 2.7.8.5
   CDP-1,2-dihexadecanoylglycerol + Glycerol 3-phosphate -> CMP + H+ + Phosphatidylglycerophosphate (dihexadecanoyl, n-C16:0)  (cytosol)
   Genes: WP_089198154.1 or WP_089201472.1

29. Phosphatidylserine syntase (n-C16:0), EC 2.7.8.8
   CDP-1,2-dihexadecanoylglycerol + L-Serine -> CMP + H+ + Phosphatidylserine (dihexadecanoyl, n-C16:0)  (cytosol)
   Genes: WP_089201777.1

30. Phosphatidylserine decarboxylase (n-C16:0), EC 4.1.1.65
   H+ + Phosphatidylserine (dihexadecanoyl, n-C16:0) -> CO2 + Phosphatidylethanolamine (dihexadecanoyl, n-C16:0)  (cytosol)
   Genes: WP_089199564.1

31. Acyl-(acyl carrier protein):phosphate acyltransferase (C16:1)
   H+ + Cis-hexadec-9-enoyl-[acyl-carrier protein] (n-C16:1) + Phosphate -> Acyl carrier protein + Hexadecanoyl-phosphate (n-C16:1)  (cytosol)
   Genes: WP_089198263.1

32. Acyl-phosphate:glycerol-3-phosphate acyltransferase (C16:1)
   Glycerol 3-phosphate + Hexadecanoyl-phosphate (n-C16:1) -> 1-hexadec-9-enoyl-sn-glycerol 3-phosphate + H+ + Phosphate  (cytosol)
   Genes: WP_089199353.1

33. 1-hexadec-7-enoyl-sn-glycerol 3-phosphate O-acyltransferase (n-C16:1), EC 2.3.1.51
   1-hexadec-9-enoyl-sn-glycerol 3-phosphate + Cis-hexadec-9-enoyl-[acyl-carrier protein] (n-C16:1) -> Acyl carrier protein + 1,2-dihexadec-9-enoyl-sn-glycerol 3-phosphate  (cytosol)
   Genes: WP_089199110.1

34. CDP-diacylglycerol synthetase (n-C16:1), EC 2.7.7.41
   CTP + H+ + 1,2-dihexadec-9-enoyl-sn-glycerol 3-phosphate -> CDP-1,2-dihexadec-9-enoylglycerol + Diphosphate  (cytosol)
   Genes: WP_089198179.1

35. Phosphatidylglycerol synthase (n-C16:1), EC 2.7.8.5
   CDP-1,2-dihexadec-9-enoylglycerol + Glycerol 3-phosphate -> CMP + H+ + Phosphatidylglycerophosphate (dihexadec-9-enoyl, n-C16:1)  (cytosol)
   Genes: WP_089198154.1 or WP_089201472.1

36. Phosphatidylserine syntase (n-C16:1), EC 2.7.8.8
   CDP-1,2-dihexadec-9-enoylglycerol + L-Serine -> CMP + H+ + Phosphatidylserine (dihexadec-9-enoyl, n-C16:1)  (cytosol)
   Genes: WP_089201777.1

37. Phosphatidylserine decarboxylase (n-C16:1), EC 4.1.1.65
   H+ + Phosphatidylserine (dihexadec-9-enoyl, n-C16:1) -> CO2 + Phosphatidylethanolamine (dihexadec-9enoyl, n-C16:1)  (cytosol)
   Genes: WP_089199564.1

38. Acyl-(acyl carrier protein):phosphate acyltransferase (C18:0)
   H+ + Octadecanoyl-ACP (n-C18:0ACP) + Phosphate -> Acyl carrier protein + Octadecanoyl-phosphate (n-C18:0)  (cytosol)
   Genes: WP_089198263.1

39. Acyl-phosphate:glycerol-3-phosphate acyltransferase (C18:0)
   Glycerol 3-phosphate + Octadecanoyl-phosphate (n-C18:0) -> 1-octadecanoyl-sn-glycerol 3-phosphate + H+ + Phosphate  (cytosol)
   Genes: WP_089199353.1

40. 1-octadecanoyl-sn-glycerol 3-phosphate O-acyltransferase (n-C18:0), EC 2.3.1.51
   1-octadecanoyl-sn-glycerol 3-phosphate + Octadecanoyl-ACP (n-C18:0ACP) -> Acyl carrier protein + 1,2-dioctadecanoyl-sn-glycerol 3-phosphate  (cytosol)
   Genes: WP_089199110.1

41. CDP-diacylglycerol synthetase (n-C18:0), EC 2.7.7.41
   CTP + H+ + 1,2-dioctadecanoyl-sn-glycerol 3-phosphate -> CDP-1,2-dioctadecanoylglycerol + Diphosphate  (cytosol)
   Genes: WP_089198179.1

42. Phosphatidylglycerol synthase (n-C18:0), EC 2.7.8.5
   CDP-1,2-dioctadecanoylglycerol + Glycerol 3-phosphate -> CMP + H+ + Phosphatidylglycerophosphate (dioctadecanoyl, n-C18:0)  (cytosol)
   Genes: WP_089198154.1 or WP_089201472.1

43. Phosphatidylserine syntase (n-C18:0), EC 2.7.8.8
   CDP-1,2-dioctadecanoylglycerol + L-Serine -> CMP + H+ + Phosphatidylserine (dioctadecanoyl, n-C18:0)  (cytosol)
   Genes: WP_089201777.1

44. Phosphatidylserine decarboxylase (n-C18:0), EC 4.1.1.65
   H+ + Phosphatidylserine (dioctadecanoyl, n-C18:0) -> CO2 + Phosphatidylethanolamine (dioctadecanoyl, n-C18:0)  (cytosol)
   Genes: WP_089199564.1

45. Acyl-(acyl carrier protein):phosphate acyltransferase (C18:1)
   H+ + Cis-octadec-11-enoyl-[acyl-carrier protein] (n-C18:1) + Phosphate -> Acyl carrier protein + Octadecanoyl-phosphate (n-C18:1)  (cytosol)
   Genes: WP_089198263.1

46. Acyl-phosphate:glycerol-3-phosphate acyltransferase (C18:1)
   Glycerol 3-phosphate + Octadecanoyl-phosphate (n-C18:1) -> 1-octadec-11-enoyl-sn-glycerol 3-phosphate + H+ + Phosphate  (cytosol)
   Genes: WP_089199353.1

47. 1-octadec-7-enoyl-sn-glycerol 3-phosphate O-acyltransferase (n-C18:1), EC 2.3.1.51
   1-octadec-11-enoyl-sn-glycerol 3-phosphate + Cis-octadec-11-enoyl-[acyl-carrier protein] (n-C18:1) -> Acyl carrier protein + 1,2-dioctadec-11-enoyl-sn-glycerol 3-phosphate  (cytosol)
   Genes: WP_089199110.1

48. CDP-diacylglycerol synthetase (n-C18:1), EC 2.7.7.41
   CTP + H+ + 1,2-dioctadec-11-enoyl-sn-glycerol 3-phosphate -> CDP-1,2-dioctadec-11-enoylglycerol + Diphosphate  (cytosol)
   Genes: WP_089198179.1

49. Phosphatidylglycerol synthase (n-C18:1), EC 2.7.8.5
   CDP-1,2-dioctadec-11-enoylglycerol + Glycerol 3-phosphate -> CMP + H+ + Phosphatidylglycerophosphate (dioctadec-11-enoyl, n-C18:1)  (cytosol)
   Genes: WP_089198154.1 or WP_089201472.1

50. Phosphatidylserine syntase (n-C18:1), EC 2.7.8.8
   CDP-1,2-dioctadec-11-enoylglycerol + L-Serine -> CMP + H+ + Phosphatidylserine (dioctadec-11-enoyl, n-C18:1)  (cytosol)
   Genes: WP_089201777.1

51. Phosphatidylserine decarboxylase (n-C18:1), EC 4.1.1.65
   H+ + Phosphatidylserine (dioctadec-11-enoyl, n-C18:1) -> CO2 + Phosphatidylethanolamine (dioctadec-11-enoyl, n-C18:1)  (cytosol)
   Genes: WP_089199564.1

52. Diacylglycerol kinase (n-C14:0)
   1,2-Diacyl-sn-glycerol (ditetradecanoyl, n-C14:0) + ATP -> ADP + H+ + 1,2-ditetradecanoyl-sn-glycerol 3-phosphate  (cytosol)
   Genes: WP_089198464.1

53. Diacylglycerol kinase (n-C16:0), EC 2.7.1.107
   1,2-Diacyl-sn-glycerol (dihexadecanoyl, n-C16:0) + ATP -> ADP + H+ + 1,2-dihexadecanoyl-sn-glycerol 3-phosphate  (cytosol)
   Genes: WP_089198464.1

54. Diacylglycerol kinase (n-C16:1)
   1,2-Diacyl-sn-glycerol (dihexadec-9-enoyl, n-C16:1) + ATP -> ADP + H+ + 1,2-dihexadec-9-enoyl-sn-glycerol 3-phosphate  (cytosol)
   Genes: WP_089198464.1

55. Diacylglycerol kinase (n-C18:0)
   1,2-Diacyl-sn-glycerol (dioctadecanoyl, n-C18:0) + ATP -> ADP + H+ + 1,2-dioctadecanoyl-sn-glycerol 3-phosphate  (cytosol)
   Genes: WP_089198464.1

56. Diacylglycerol kinase (n-C18:1)
   1,2-Diacyl-sn-glycerol (dioctadec-11-enoyl, n-C18:1) + ATP -> ADP + H+ + 1,2-dioctadec-11-enoyl-sn-glycerol 3-phosphate  (cytosol)
   Genes: WP_089198464.1

57. Lysophospholipase L2 (2-acylglycerophosphotidate, n-C12:0), EC 3.1.1.5
   2-dodecanoyl-sn-glycerol 3-phosphate + H2O -> Dodecanoate (n-C12:0) + Glycerol 3-phosphate + 2 H+  (cytosol)

58. 2-acyl-glycerophospho-ethanolamine acyltransferase (n-C12:0)
   2-Acyl-sn-glycero-3-phosphoethanolamine (n-C12:0) + ATP + Dodecanoate (n-C12:0) -> AMP + Phosphatidylethanolamine (didodecanoyl, n-C12:0) + Diphosphate  (cytosol)
   Genes: WP_089200505.1

59. 2-acyl-glycerophospho-glycerol acyltransferase (n-C12:0)
   2-Acyl-sn-glycero-3-phosphoglycerol (n-C12:0) + ATP + Dodecanoate (n-C12:0) -> AMP + Phosphatidylglycerol (didodecanoyl, n-C12:0) + Diphosphate  (cytosol)
   Genes: WP_089200505.1

60. Glycerol-3-phosphate acyltransferase (C12:0), EC 2.3.1.15
   Dodecanoyl-ACP (n-C12:0ACP) + Glycerol 3-phosphate -> 1-dodecanoyl-sn-glycerol 3-phosphate + Acyl carrier protein  (cytosol)
   Genes: WP_089198263.1

61. Glycerol-3-phosphate acyltransferase (C14:0), EC 2.3.1.15
   Glycerol 3-phosphate + Myristoyl-ACP (n-C14:0ACP) -> 1-tetradecanoyl-sn-glycerol 3-phosphate + Acyl carrier protein  (cytosol)
   Genes: WP_089198263.1

62. Glycerol-3-phosphate acyltransferase (C16:0), EC 2.3.1.15
   Glycerol 3-phosphate + Palmitoyl-ACP (n-C16:0ACP) -> 1-hexadecanoyl-sn-glycerol 3-phosphate + Acyl carrier protein  (cytosol)
   Genes: WP_089198263.1 or WP_089199353.1

63. Glycerol-3-phosphate acyltransferase (C16:1), EC 2.3.1.15
   Glycerol 3-phosphate + Cis-hexadec-9-enoyl-[acyl-carrier protein] (n-C16:1) -> 1-hexadec-9-enoyl-sn-glycerol 3-phosphate + Acyl carrier protein  (cytosol)
   Genes: WP_089198263.1 or WP_089199353.1

64. Glycerol-3-phosphate acyltransferase (C18:0), EC 2.3.1.15
   Glycerol 3-phosphate + Octadecanoyl-ACP (n-C18:0ACP) -> 1-octadecanoyl-sn-glycerol 3-phosphate + Acyl carrier protein  (cytosol)
   Genes: WP_089198263.1 or WP_089199353.1

65. Glycerol-3-phosphate acyltransferase (C18:1), EC 2.3.1.15
   Glycerol 3-phosphate + Cis-octadec-11-enoyl-[acyl-carrier protein] (n-C18:1) -> 1-octadec-11-enoyl-sn-glycerol 3-phosphate + Acyl carrier protein  (cytosol)
   Genes: WP_089198263.1 or WP_089199353.1

66. Glycerol-3-phosphate dehydrogenase (NAD), EC 1.1.1.94
   Glycerol 3-phosphate + Nicotinamide adenine dinucleotide <-> Dihydroxyacetone phosphate + H+ + Nicotinamide adenine dinucleotide - reduced  (cytosol)
   Genes: WP_089199103.1

67. Glycerol 3 phosphate dehydrogenase  menaquinone 7
   Glycerol 3-phosphate + Menaquinone 7 -> Dihydroxyacetone phosphate + Menaquinol 7  (cytosol)
   Genes: WP_089198698.1

68. Lysophospholipase L2 (2-acylglycerophosphotidate, n-C14:1), EC 3.1.1.5
   2-tetradec-7-enoyl-sn-glycerol 3-phosphate + H2O -> Glycerol 3-phosphate + 2 H+ + Tetradecenoate (n-C14:1)  (cytosol)

69. 2-acyl-glycerophospho-ethanolamine acyltransferase (n-C14:1)
   2-Acyl-sn-glycero-3-phosphoethanolamine (n-C14:1) + ATP + Tetradecenoate (n-C14:1) -> AMP + Phosphatidylethanolamine (ditetradec-7-enoyl, n-C14:1) + Diphosphate  (cytosol)
   Genes: WP_089200505.1

70. 2-acyl-glycerophospho-glycerol acyltransferase (n-C14:1)
   2-Acyl-sn-glycero-3-phosphoglycerol (n-C14:1) + ATP + Tetradecenoate (n-C14:1) -> AMP + Phosphatidylglycerol (ditetradec-7-enoyl, n-C14:1) + Diphosphate  (cytosol)
   Genes: WP_089200505.1

71. Lysophospholipase L2 (2-acylglycerophosphoethanolamine, n-C12:0)
   2-Acyl-sn-glycero-3-phosphoethanolamine (n-C12:0) + H2O -> Dodecanoate (n-C12:0) + Sn-Glycero-3-phosphoethanolamine + H+  (cytosol)

72. Glycerophosphodiester phosphodiesterase (Glycerophosphoethanolamine), EC 3.1.4.46
   Sn-Glycero-3-phosphoethanolamine + H2O -> Ethanolamine + Glycerol 3-phosphate + H+  (cytosol)
   Genes: WP_089200392.1 or WP_089201169.1

73. Lysophospholipase L2 (2-acylglycerophosphoethanolamine, n-C14:0)
   2-Acyl-sn-glycero-3-phosphoethanolamine (n-C14:0) + H2O -> Sn-Glycero-3-phosphoethanolamine + H+ + Tetradecanoate (n-C14:0)  (cytosol)

74. 2-acyl-glycerophospho-ethanolamine acyltransferase (n-C14:0)
   2-Acyl-sn-glycero-3-phosphoethanolamine (n-C14:0) + ATP + Tetradecanoate (n-C14:0) -> AMP + Phosphatidylethanolamine (ditetradecanoyl, n-C14:0) + Diphosphate  (cytosol)
   Genes: WP_089200505.1

75. 2-acyl-glycerophospho-glycerol acyltransferase (n-C14:0)
   2-Acyl-sn-glycero-3-phosphoglycerol (n-C14:0) + ATP + Tetradecanoate (n-C14:0) -> AMP + Phosphatidylglycerol (ditetradecanoyl, n-C14:0) + Diphosphate  (cytosol)
   Genes: WP_089200505.1

76. Lysophospholipase L2 (2-acylglycerophosphoethanolamine, n-C14:1)
   2-Acyl-sn-glycero-3-phosphoethanolamine (n-C14:1) + H2O -> Sn-Glycero-3-phosphoethanolamine + H+ + Tetradecenoate (n-C14:1)  (cytosol)

77. Lysophospholipase L2 (2-acylglycerophosphoethanolamine, n-C16:0), EC 3.1.1.5
   2-Acyl-sn-glycero-3-phosphoethanolamine (n-C16:0) + H2O -> Sn-Glycero-3-phosphoethanolamine + H+ + Hexadecanoate (n-C16:0)  (cytosol)
   Genes: WP_089199654.1

78. 2-acyl-glycerophospho-ethanolamine acyltransferase (n-C16:0), EC 2.3.1.40
   2-Acyl-sn-glycero-3-phosphoethanolamine (n-C16:0) + ATP + Hexadecanoate (n-C16:0) -> AMP + Phosphatidylethanolamine (dihexadecanoyl, n-C16:0) + Diphosphate  (cytosol)
   Genes: WP_089200505.1

79. 2-acyl-glycerophospho-glycerol acyltransferase (n-C16:0)
   2-Acyl-sn-glycero-3-phosphoglycerol (n-C16:0) + ATP + Hexadecanoate (n-C16:0) -> AMP + Phosphatidylglycerol (dihexadecanoyl, n-C16:0) + Diphosphate  (cytosol)
   Genes: WP_089200505.1

80. Lysophospholipase L2 (2-acylglycerophosphoethanolamine, n-C16:1)
   2-Acyl-sn-glycero-3-phosphoethanolamine (n-C16:1) + H2O -> Sn-Glycero-3-phosphoethanolamine + H+ + Hexadecenoate (n-C16:1)  (cytosol)

81. 2-acyl-glycerophospho-ethanolamine acyltransferase (n-C16:1)
   2-Acyl-sn-glycero-3-phosphoethanolamine (n-C16:1) + ATP + Hexadecenoate (n-C16:1) -> AMP + Phosphatidylethanolamine (dihexadec-9enoyl, n-C16:1) + Diphosphate  (cytosol)
   Genes: WP_089200505.1

82. 2-acyl-glycerophospho-glycerol acyltransferase (n-C16:1)
   2-Acyl-sn-glycero-3-phosphoglycerol (n-C16:1) + ATP + Hexadecenoate (n-C16:1) -> AMP + Phosphatidylglycerol (dihexadec-9-enoyl, n-C16:1) + Diphosphate  (cytosol)
   Genes: WP_089200505.1

83. Lysophospholipase L2 (2-acylglycerophosphoethanolamine, n-C18:0), EC 3.1.1.5
   2-Acyl-sn-glycero-3-phosphoethanolamine (n-C18:0) + H2O -> Sn-Glycero-3-phosphoethanolamine + H+ + Octadecanoate (n-C18:0)  (cytosol)
   Genes: WP_089199654.1

84. 2-acyl-glycerophospho-ethanolamine acyltransferase (n-C18:0), EC 2.3.1.40
   2-Acyl-sn-glycero-3-phosphoethanolamine (n-C18:0) + ATP + Octadecanoate (n-C18:0) -> AMP + Phosphatidylethanolamine (dioctadecanoyl, n-C18:0) + Diphosphate  (cytosol)
   Genes: WP_089200505.1

85. 2-acyl-glycerophospho-glycerol acyltransferase (n-C18:0)
   2-Acyl-sn-glycero-3-phosphoglycerol (n-C18:0) + ATP + Octadecanoate (n-C18:0) -> AMP + Phosphatidylglycerol (dioctadecanoyl, n-C18:0) + Diphosphate  (cytosol)
   Genes: WP_089200505.1

86. Lysophospholipase L2 (2-acylglycerophosphoethanolamine, n-C18:1)
   2-Acyl-sn-glycero-3-phosphoethanolamine (n-C18:1) + H2O -> Sn-Glycero-3-phosphoethanolamine + H+ + Octadecenoate (n-C18:1)  (cytosol)

87. 2-acyl-glycerophospho-ethanolamine acyltransferase (n-C18:1)
   2-Acyl-sn-glycero-3-phosphoethanolamine (n-C18:1) + ATP + Octadecenoate (n-C18:1) -> AMP + Phosphatidylethanolamine (dioctadec-11-enoyl, n-C18:1) + Diphosphate  (cytosol)
   Genes: WP_089200505.1

88. 2-acyl-glycerophospho-glycerol acyltransferase (n-C18:1)
   2-Acyl-sn-glycero-3-phosphoglycerol (n-C18:1) + ATP + Octadecenoate (n-C18:1) -> AMP + Phosphatidylglycerol (dioctadec-11-enoyl, n-C18:1) + Diphosphate  (cytosol)
   Genes: WP_089200505.1

89. Lysophospholipase L2 (2-acylglycerophosphoglycerol, n-C12:0)
   2-Acyl-sn-glycero-3-phosphoglycerol (n-C12:0) + H2O -> Dodecanoate (n-C12:0) + Glycerophosphoglycerol + H+  (cytosol)

90. Glycerophosphodiester phosphodiesterase (Glycerophosphoglycerol), EC 3.1.4.46
   Glycerophosphoglycerol + H2O -> Glycerol + Glycerol 3-phosphate + H+  (cytosol)
   Genes: WP_089200392.1 or WP_089201169.1

91. Lysophospholipase L2 (2-acylglycerophosphoglycerol, n-C14:0)
   2-Acyl-sn-glycero-3-phosphoglycerol (n-C14:0) + H2O -> Glycerophosphoglycerol + H+ + Tetradecanoate (n-C14:0)  (cytosol)

92. Lysophospholipase L2 (2-acylglycerophosphoglycerol, n-C14:1)
   2-Acyl-sn-glycero-3-phosphoglycerol (n-C14:1) + H2O -> Glycerophosphoglycerol + H+ + Tetradecenoate (n-C14:1)  (cytosol)

93. Lysophospholipase L2 (2-acylglycerophosphoglycerol, n-C16:0)
   2-Acyl-sn-glycero-3-phosphoglycerol (n-C16:0) + H2O -> Glycerophosphoglycerol + H+ + Hexadecanoate (n-C16:0)  (cytosol)

94. Lysophospholipase L2 (2-acylglycerophosphoglycerol, n-C16:1)
   2-Acyl-sn-glycero-3-phosphoglycerol (n-C16:1) + H2O -> Glycerophosphoglycerol + H+ + Hexadecenoate (n-C16:1)  (cytosol)

95. Lysophospholipase L2 (2-acylglycerophosphoglycerol, n-C18:0)
   2-Acyl-sn-glycero-3-phosphoglycerol (n-C18:0) + H2O -> Glycerophosphoglycerol + H+ + Octadecanoate (n-C18:0)  (cytosol)

96. Lysophospholipase L2 (2-acylglycerophosphoglycerol, n-C18:1)
   2-Acyl-sn-glycero-3-phosphoglycerol (n-C18:1) + H2O -> Glycerophosphoglycerol + H+ + Octadecenoate (n-C18:1)  (cytosol)

97. Phosphatidate phosphatase (periplasmic, n-C14:0)
   H2O + 1,2-ditetradecanoyl-sn-glycerol 3-phosphate -> 1,2-Diacyl-sn-glycerol (ditetradecanoyl, n-C14:0) + Phosphate  (periplasm)

98. Phosphatidate phosphatase (periplasmic, n-C16:0), EC 3.1.3.4
   H2O + 1,2-dihexadecanoyl-sn-glycerol 3-phosphate -> 1,2-Diacyl-sn-glycerol (dihexadecanoyl, n-C16:0) + Phosphate  (periplasm)

99. Phosphatidate phosphatase (periplasmic, n-C16:1)
   H2O + 1,2-dihexadec-9-enoyl-sn-glycerol 3-phosphate -> 1,2-Diacyl-sn-glycerol (dihexadec-9-enoyl, n-C16:1) + Phosphate  (periplasm)

100. Phosphatidate phosphatase (periplasmic, n-C18:0)
   H2O + 1,2-dioctadecanoyl-sn-glycerol 3-phosphate -> 1,2-Diacyl-sn-glycerol (dioctadecanoyl, n-C18:0) + Phosphate  (periplasm)

101. Phosphatidate phosphatase (periplasmic, n-C18:1)
   H2O + 1,2-dioctadec-11-enoyl-sn-glycerol 3-phosphate -> 1,2-Diacyl-sn-glycerol (dioctadec-11-enoyl, n-C18:1) + Phosphate  (periplasm)

102. Phosphatidylglycerol phosphate phosphatase (periplasm, n-C14:0), EC 3.1.3.27
   H2O + Phosphatidylglycerophosphate (didodecanoyl, n-C12:0) -> Phosphatidylglycerol (didodecanoyl, n-C12:0) + Phosphate  (periplasm)

103. Phospholipase A1 (phosphatidylglycerol, n-C12:0) (periplasm)
   H2O + Phosphatidylglycerol (didodecanoyl, n-C12:0) -> 2-Acyl-sn-glycero-3-phosphoglycerol (n-C12:0) + Dodecanoate (n-C12:0) + H+  (periplasm)

104. Phosphatidylglycerol phosphate phosphatase (periplasm, n-C14:0)
   H2O + Phosphatidylglycerophosphate (ditetradecanoyl, n-C14:0) -> Phosphatidylglycerol (ditetradecanoyl, n-C14:0) + Phosphate  (periplasm)

105. Phospholipase A1 (phosphatidylglycerol, n-C14:0) (periplasm)
   H2O + Phosphatidylglycerol (ditetradecanoyl, n-C14:0) -> 2-Acyl-sn-glycero-3-phosphoglycerol (n-C14:0) + H+ + Tetradecanoate (n-C14:0)  (periplasm)

106. Phosphatidylglycerol phosphate phosphatase (periplasm, n-C14:1)
   H2O + Phosphatidylglycerophosphate (ditetradec-7-enoyl, n-C14:1) -> Phosphatidylglycerol (ditetradec-7-enoyl, n-C14:1) + Phosphate  (periplasm)

107. Phospholipase A1 (phosphatidylglycerol, n-C14:1) (periplasm)
   H2O + Phosphatidylglycerol (ditetradec-7-enoyl, n-C14:1) -> 2-Acyl-sn-glycero-3-phosphoglycerol (n-C14:1) + H+ + Tetradecenoate (n-C14:1)  (periplasm)

108. Phosphatidylglycerol phosphate phosphatase (periplasm, n-C16:0), EC 3.1.3.27
   H2O + Phosphatidylglycerophosphate (dihexadecanoyl, n-C16:0) -> Phosphatidylglycerol (dihexadecanoyl, n-C16:0) + Phosphate  (periplasm)

109. Phospholipase A1 (phosphatidylglycerol, n-C16:0) (periplasm)
   H2O + Phosphatidylglycerol (dihexadecanoyl, n-C16:0) -> 2-Acyl-sn-glycero-3-phosphoglycerol (n-C16:0) + H+ + Hexadecanoate (n-C16:0)  (periplasm)

110. Phosphatidylglycerol phosphate phosphatase (periplasm, n-C16:1), EC 3.1.3.27
   H2O + Phosphatidylglycerophosphate (dihexadec-9-enoyl, n-C16:1) -> Phosphatidylglycerol (dihexadec-9-enoyl, n-C16:1) + Phosphate  (periplasm)

111. Phospholipase A1 (phosphatidylglycerol, n-C16:1) (periplasm)
   H2O + Phosphatidylglycerol (dihexadec-9-enoyl, n-C16:1) -> 2-Acyl-sn-glycero-3-phosphoglycerol (n-C16:1) + H+ + Hexadecenoate (n-C16:1)  (periplasm)

112. Phosphatidylglycerol phosphate phosphatase (periplasm, n-C18:0), EC 3.1.3.27
   H2O + Phosphatidylglycerophosphate (dioctadecanoyl, n-C18:0) -> Phosphatidylglycerol (dioctadecanoyl, n-C18:0) + Phosphate  (periplasm)

113. Phospholipase A1 (phosphatidylglycerol, n-C18:0) (periplasm)
   H2O + Phosphatidylglycerol (dioctadecanoyl, n-C18:0) -> 2-Acyl-sn-glycero-3-phosphoglycerol (n-C18:0) + H+ + Octadecanoate (n-C18:0)  (periplasm)

114. Phosphatidylglycerol phosphate phosphatase (periplasm, n-C18:1), EC 3.1.3.27
   H2O + Phosphatidylglycerophosphate (dioctadec-11-enoyl, n-C18:1) -> Phosphatidylglycerol (dioctadec-11-enoyl, n-C18:1) + Phosphate  (periplasm)

115. Phospholipase A1 (phosphatidylglycerol, n-C18:1) (periplasm)
   H2O + Phosphatidylglycerol (dioctadec-11-enoyl, n-C18:1) -> 2-Acyl-sn-glycero-3-phosphoglycerol (n-C18:1) + H+ + Octadecenoate (n-C18:1)  (periplasm)

116. Phospholipase A1 (phosphatidate, n-C12:0) (periplasm), EC 3.1.1.32
   H2O + 1,2-didodecanoyl-sn-glycerol 3-phosphate -> 2-dodecanoyl-sn-glycerol 3-phosphate + Dodecanoate (n-C12:0)  (periplasm)

117. Phospholipase A1 (phosphatidate, n-C14:1) (periplasm), EC 3.1.1.32
   H2O + 1,2-ditetradec-7-enoyl-sn-glycerol 3-phosphate -> 2-tetradec-7-enoyl-sn-glycerol 3-phosphate + Tetradecenoate (n-C14:1)  (periplasm)

118. Phospholipase A1 (phosphatidylethanolamine, n-C12:0) (periplasm)
   H2O + Phosphatidylethanolamine (didodecanoyl, n-C12:0) -> 2-Acyl-sn-glycero-3-phosphoethanolamine (n-C12:0) + Dodecanoate (n-C12:0) + H+  (periplasm)

119. Phospholipase A1 (phosphatidylethanolamine, n-C14:0) (periplasm)
   H2O + Phosphatidylethanolamine (ditetradecanoyl, n-C14:0) -> 2-Acyl-sn-glycero-3-phosphoethanolamine (n-C14:0) + H+ + Tetradecanoate (n-C14:0)  (periplasm)

120. Phospholipase A1 (phosphatidylethanolamine, n-C14:1) (periplasm)
   H2O + Phosphatidylethanolamine (ditetradec-7-enoyl, n-C14:1) -> 2-Acyl-sn-glycero-3-phosphoethanolamine (n-C14:1) + H+ + Tetradecenoate (n-C14:1)  (periplasm)

121. Phospholipase A1 (phosphatidylethanolamine, n-C16:0) (periplasm), EC 3.1.1.32
   H2O + Phosphatidylethanolamine (dihexadecanoyl, n-C16:0) -> 2-Acyl-sn-glycero-3-phosphoethanolamine (n-C16:0) + H+ + Hexadecanoate (n-C16:0)  (periplasm)

122. Phospholipase A1 (phosphatidylethanolamine, n-C16:1) (periplasm)
   H2O + Phosphatidylethanolamine (dihexadec-9enoyl, n-C16:1) -> 2-Acyl-sn-glycero-3-phosphoethanolamine (n-C16:1) + H+ + Hexadecenoate (n-C16:1)  (periplasm)

123. Phospholipase A1 (phosphatidylethanolamine, n-C18:0) (periplasm), EC 3.1.1.32
   H2O + Phosphatidylethanolamine (dioctadecanoyl, n-C18:0) -> 2-Acyl-sn-glycero-3-phosphoethanolamine (n-C18:0) + H+ + Octadecanoate (n-C18:0)  (periplasm)

124. Phospholipase A1 (phosphatidylethanolamine, n-C18:1) (periplasm)
   H2O + Phosphatidylethanolamine (dioctadec-11-enoyl, n-C18:1) -> 2-Acyl-sn-glycero-3-phosphoethanolamine (n-C18:1) + H+ + Octadecenoate (n-C18:1)  (periplasm)

Genes: WP_089200505.1, WP_089198263.1, WP_089199110.1, WP_089199353.1, WP_089198464.1, WP_089198179.1, WP_089199103.1, WP_089198698.1, WP_089200392.1, WP_089201169.1, WP_089199654.1, WP_089198154.1, WP_089201472.1, WP_089199564.1, WP_089201777.1